Caprolactam degradation in Xanthomonas campestris pv. vesicatoria (strain 85-10)
Subsystem of Path2Models BMID000000140358, a genome-scale metabolic model of Xanthomonas campestris pv. vesicatoria (strain 85-10). It holds 4 reactions and 6 genes.
The model assigns no subsystems; reactions are grouped by the KEGG pathway of their KEGG reaction, so a group may be only a fragment of its pathway. Arrows are two-way because the pipeline did not curate directions.

1. (S)-3-hydroxyacyl-CoA:NAD+ oxidoreductase, EC 1.1.1.157, 1.1.1.35
   H(+) + NADH(2-) + 3-oxoadipyl-CoA(5-) <=> 3-hydroxyadipyl-CoA + NAD(+)  (intracellular)
   Genes: XCV1369 or MetaCyc_GJF8_1952_MONOMER or MetaCyc_GJF8_2121_MONOMER

2. (3S)-3-hydroxyacyl-CoA hydro-lyase, EC 4.2.1.17
   H2O + 2,3-didehydroadipoyl-CoA <=> 3-hydroxyadipyl-CoA  (intracellular)
   Genes: XCV1369

3. 6-oxohexanoate:NADP oxidoreductase, EC 1.2.1.4, 1.2.1.63
   H2O + NADP(+) + 6-oxohexanoate <=> 2 H(+) + adipate(2-) + NADPH  (intracellular)
   Genes: XCV2743

4. epsilon-Caprolactone lactonohydrolase, EC 3.1.1.-, 3.1.1.17
   H2O + hexano-6-lactone <=> H(+) + 6-hydroxyhexanoate  (intracellular)
   Genes: XCV0577 or XCV4353